# Cell cycle organisation > DNA replication > initiation

Organism: Ananas comosus
Source: MapMan bin assignment (PLAZA 5.0)

Cell cycle organisation > DNA replication > initiation > auxiliary factor (CDC45) (1):
- LOC109719231 (cell division control protein 45 homolog)

Cell cycle organisation > DNA replication > initiation > MCM8-9 auxiliary complex (2):
Aco007031 Aco026279

Cell cycle organisation > DNA replication > initiation > CDC45-recruitment factor (MCM10) (1):
- LOC109729074 (protein MCM10 homolog)

Cell cycle organisation > DNA replication > initiation > replicated DNA checkpoint protein (TopBP1) (1):
- Aco001798

Cell cycle organisation > DNA replication > initiation > GINS DNA replication fork maintenance complex (3):
- Aco004563
- Aco016808
- LOC109727804 (DNA replication complex GINS protein SLD5)

Identifier: 13.2.2
Parent bin: Cell cycle organisation > DNA replication
Child terms with annotated genes: Cell cycle organisation > DNA replication > initiation > auxiliary factor (CDC45) (1); Cell cycle organisation > DNA replication > initiation > MCM8-9 auxiliary complex (2); Cell cycle organisation > DNA replication > initiation > CDC45-recruitment factor (MCM10) (1); Cell cycle organisation > DNA replication > initiation > replicated DNA checkpoint protein (TopBP1) (1); Cell cycle organisation > DNA replication > initiation > GINS DNA replication fork maintenance complex (3)
